One subsystem of Gut microbiome atlas model msp_0997, a genome-scale metabolic model of unclassified Prevotella (metagenomic species pangenome msp_0997): 156 reactions.
The model file names no subsystems; reactions are grouped by the subsystem or pathway that their identifiers have in BiGG, VMH, KEGG or MetaCyc, so a group may be only a fragment of its pathway.

- 2 Cytochrome c2+ [cytosol] + 2 H+ [extracellular] + H2O2 [extracellular] → 2 Cytochrome c3+ [cytosol] + 2 H2O [extracellular]. cytochrome-c peroxidase (EC 1.11.1.5), no gene assigned.
- Cl- [boundary] ⇌ Cl- [cytosol]. t_Cl, no gene assigned.
- Sulfate [boundary] ⇌ Sulfate [cytosol]. t_Sulfate, no gene assigned.
- Cu2+ [boundary] ⇌ Cu2+ [cytosol]. t_Cu2+, no gene assigned.
- Mg [boundary] ⇌ Mg [cytosol]. t_Mg, no gene assigned.
- Ca2+ [boundary] ⇌ Ca2+ [cytosol]. t_Ca2+, no gene assigned.
- NH3 [boundary] ⇌ NH3 [cytosol]. t_NH3, no gene assigned.
- H2O [boundary] ⇌ H2O [cytosol]. t_H2O, no gene assigned.
- Biomass [boundary] ⇌ Biomass [cytosol]. t_Biomass, no gene assigned.
- D-Lactate [boundary] ⇌ D-Lactate [cytosol]. t_D-Lactate, no gene assigned.
- Ethanol [boundary] ⇌ Ethanol [cytosol]. t_Ethanol, no gene assigned.
- Formate [boundary] ⇌ Formate [cytosol]. t_Formate, no gene assigned.
- Nitrite [boundary] ⇌ Nitrite [cytosol]. t_Nitrite, no gene assigned.
- Phosphate [boundary] ⇌ Phosphate [cytosol]. t_Phosphate, no gene assigned.
- Propionate [boundary] ⇌ Propionate [cytosol]. t_Propionate, no gene assigned.
- O2 [boundary] ⇌ O2 [cytosol]. t_O2, no gene assigned.
- D-Glucose [boundary] ⇌ D-Glucose [cytosol]. t_D-Glucose, no gene assigned.
- CO2 [boundary] ⇌ CO2 [cytosol]. t_CO2, no gene assigned.
- Acetate [boundary] ⇌ Acetate [cytosol]. t_Acetate, no gene assigned.
- Succinate [boundary] ⇌ Succinate [cytosol]. t_Succinate, no gene assigned.
- (S,S)-2,3-Butanediol [boundary] ⇌ (S,S)-2,3-Butanediol [cytosol]. t_(S,S)-2,3-Butanediol, no gene assigned.
- H2S [boundary] ⇌ H2S [cytosol]. t_H2S, no gene assigned.
- Fe2+ [boundary] ⇌ Fe2+ [cytosol]. t_Fe2, no gene assigned.
- fe3 [boundary] ⇌ fe3 [cytosol]. t_fe3, no gene assigned.
- Acetaldehyde [boundary] ⇌ Acetaldehyde [cytosol]. t_Acetaldehyde, no gene assigned.
- Adenosine [boundary] ⇌ Adenosine [cytosol]. t_Adenosine, no gene assigned.
- AMP [boundary] ⇌ AMP [cytosol]. t_AMP, no gene assigned.
- Amylotriose [boundary] ⇌ Amylotriose [cytosol]. t_Amylotriose, no gene assigned.
- BIOT [boundary] ⇌ BIOT [cytosol]. t_BIOT, no gene assigned.
- Choline [boundary] ⇌ Choline [cytosol]. t_Choline, no gene assigned.
- Cytidine [boundary] ⇌ Cytidine [cytosol]. t_Cytidine, no gene assigned.
- Cytosine [boundary] ⇌ Cytosine [cytosol]. t_Cytosine, no gene assigned.
- D-Alanine [boundary] ⇌ D-Alanine [cytosol]. t_DAlanine, no gene assigned.
- Deoxyadenosine [boundary] ⇌ Deoxyadenosine [cytosol]. t_Deoxyadenosine, no gene assigned.
- Deoxycytidine [boundary] ⇌ Deoxycytidine [cytosol]. t_Deoxycytidine, no gene assigned.
- Deoxyguanosine [boundary] ⇌ Deoxyguanosine [cytosol]. t_Deoxyguanosine, no gene assigned.
- Deoxyinosine [boundary] ⇌ Deoxyinosine [cytosol]. t_Deoxyinosine, no gene assigned.
- Deoxyuridine [boundary] ⇌ Deoxyuridine [cytosol]. t_Deoxyuridine, no gene assigned.
- D-Ribose [boundary] ⇌ D-Ribose [cytosol]. t_DRibose, no gene assigned.
- D-Serine [boundary] ⇌ D-Serine [cytosol]. t_DSerine, no gene assigned.
- Glycerol [boundary] ⇌ Glycerol [cytosol]. t_Glycerol, no gene assigned.
- GSH [boundary] ⇌ GSH [cytosol]. t_GSH, no gene assigned.
- Guanine [boundary] ⇌ Guanine [cytosol]. t_Guanine, no gene assigned.
- H2S2O3 [boundary] ⇌ H2S2O3 [cytosol]. t_H2S2O3, no gene assigned.
- Heme [boundary] ⇌ Heme [cytosol]. t_Heme, no gene assigned.
- Homocysteine [boundary] ⇌ Homocysteine [cytosol]. t_Homocysteine, no gene assigned.
- HYXN [boundary] ⇌ HYXN [cytosol]. t_HYXN, no gene assigned.
- Inosine [boundary] ⇌ Inosine [cytosol]. t_Inosine, no gene assigned.
- LACT [boundary] ⇌ LACT [cytosol]. t_LACT, no gene assigned.
- L-Alanine [boundary] ⇌ L-Alanine [cytosol]. t_LAlanine, no gene assigned.
- L-Arabinose [boundary] ⇌ L-Arabinose [cytosol]. t_LArabinose, no gene assigned.
- L-Arginine [boundary] ⇌ L-Arginine [cytosol]. t_LArginine, no gene assigned.
- L-Asparagine [boundary] ⇌ L-Asparagine [cytosol]. t_LAsparagine, no gene assigned.
- L-Aspartate [boundary] ⇌ L-Aspartate [cytosol]. t_LAspartate, no gene assigned.
- L-Cysteine [boundary] ⇌ L-Cysteine [cytosol]. t_LCysteine, no gene assigned.
- L-Glutamate [boundary] ⇌ L-Glutamate [cytosol]. t_LGlutamate, no gene assigned.
- L-Glutamine [boundary] ⇌ L-Glutamine [cytosol]. t_LGlutamine, no gene assigned.
- L-Histidine [boundary] ⇌ L-Histidine [cytosol]. t_LHistidine, no gene assigned.
- L-Inositol [boundary] ⇌ L-Inositol [cytosol]. t_LInositol, no gene assigned.
- L-Isoleucine [boundary] ⇌ L-Isoleucine [cytosol]. t_LIsoleucine, no gene assigned.
- L-Leucine [boundary] ⇌ L-Leucine [cytosol]. t_LLeucine, no gene assigned.
- L-Lysine [boundary] ⇌ L-Lysine [cytosol]. t_LLysine, no gene assigned.
- L-Methionine [boundary] ⇌ L-Methionine [cytosol]. t_LMethionine, no gene assigned.
- L-Phenylalanine [boundary] ⇌ L-Phenylalanine [cytosol]. t_LPhenylalanine, no gene assigned.
- L-Threonine [boundary] ⇌ L-Threonine [cytosol]. t_LThreonine, no gene assigned.
- L-Tryptophan [boundary] ⇌ L-Tryptophan [cytosol]. t_LTryptophan, no gene assigned.
- L-Tyrosine [boundary] ⇌ L-Tyrosine [cytosol]. t_LTyrosine, no gene assigned.
- L-Valine [boundary] ⇌ L-Valine [cytosol]. t_LValine, no gene assigned.
- Maltose [boundary] ⇌ Maltose [cytosol]. t_Maltose, no gene assigned.
- Niacin [boundary] ⇌ Niacin [cytosol]. t_Niacin, no gene assigned.
- Ornithine [boundary] ⇌ Ornithine [cytosol]. t_Ornithine, no gene assigned.
- PPi [boundary] ⇌ PPi [cytosol]. t_PPi, no gene assigned.
- Pyridoxol [boundary] ⇌ Pyridoxol [cytosol]. t_Pyridoxol, no gene assigned.
- XAN [boundary] ⇌ XAN [cytosol]. t_XAN, no gene assigned.
- (R)-3-Hydroxybutanoate [boundary] ⇌ (R)-3-Hydroxybutanoate [cytosol]. t_(R)3Hydroxybutanoate, no gene assigned.
- 5'-Deoxyadenosine [boundary] ⇌ 5'-Deoxyadenosine [cytosol]. t_5Deoxyadenosine, no gene assigned.
- Acetoacetate [boundary] ⇌ Acetoacetate [cytosol]. t_Acetoacetate, no gene assigned.
- Citrate [boundary] ⇌ Citrate [cytosol]. t_Citrate, no gene assigned.
- Cys-Gly [boundary] ⇌ Cys-Gly [cytosol]. t_CysGly, no gene assigned.
- Dulcose [boundary] ⇌ Dulcose [cytosol]. t_Dulcose, no gene assigned.
- Glycine [boundary] ⇌ Glycine [cytosol]. t_Glycine, no gene assigned.
- Glycolaldehyde [boundary] ⇌ Glycolaldehyde [cytosol]. t_Glycolaldehyde, no gene assigned.
- L-Proline [boundary] ⇌ L-Proline [cytosol]. t_LProline, no gene assigned.
- Maltohexaose [boundary] ⇌ Maltohexaose [cytosol]. t_Maltohexaose, no gene assigned.
- Methanol [boundary] ⇌ Methanol [cytosol]. t_Methanol, no gene assigned.
- N-Acetyl-D-glucosamine [boundary] ⇌ N-Acetyl-D-glucosamine [cytosol]. t_NAcetylDglucosamine, no gene assigned.
- PM [boundary] ⇌ PM [cytosol]. t_PM, no gene assigned.
- Putrescine [boundary] ⇌ Putrescine [cytosol]. t_Putrescine, no gene assigned.
- Pyridoxal [boundary] ⇌ Pyridoxal [cytosol]. t_Pyridoxal, no gene assigned.
- Riboflavin [boundary] ⇌ Riboflavin [cytosol]. t_Riboflavin, no gene assigned.
- Sorbitol [boundary] ⇌ Sorbitol [cytosol]. t_Sorbitol, no gene assigned.
- Spermidine [boundary] ⇌ Spermidine [cytosol]. t_Spermidine, no gene assigned.
- Sucrose [boundary] ⇌ Sucrose [cytosol]. t_Sucrose, no gene assigned.
- Thiamin [boundary] ⇌ Thiamin [cytosol]. t_Thiamin, no gene assigned.
- Thyminose [boundary] ⇌ Thyminose [cytosol]. t_Thyminose, no gene assigned.
- TRHL [boundary] ⇌ TRHL [cytosol]. t_TRHL, no gene assigned.
- Uracil [boundary] ⇌ Uracil [cytosol]. t_Uracil, no gene assigned.
- Uridine [boundary] ⇌ Uridine [cytosol]. t_Uridine, no gene assigned.
- Mn2+ [boundary] ⇌ Mn2+ [cytosol]. t_Mn2+, no gene assigned.
- Formaldehyde [boundary] ⇌ Formaldehyde [cytosol]. t_Formaldehyde, no gene assigned.
- Fumarate [boundary] ⇌ Fumarate [cytosol]. t_Fumarate, no gene assigned.
- Oxidized glutathione [boundary] ⇌ Oxidized glutathione [cytosol]. t_Oxidized glutathione, no gene assigned.
- Adenine [boundary] ⇌ Adenine [cytosol]. t_Adenine, no gene assigned.
- Nicotinamide [boundary] ⇌ Nicotinamide [cytosol]. t_Nicotinamide, no gene assigned.
- Co2+ [boundary] ⇌ Co2+ [cytosol]. t_Co2+, no gene assigned.
- D-Glutamate [boundary] ⇌ D-Glutamate [cytosol]. t_D-Glutamate, no gene assigned.
- Nitrate [boundary] ⇌ Nitrate [cytosol]. t_Nitrate, no gene assigned.
- Chorismate [boundary] ⇌ Chorismate [cytosol]. t_Chorismate, no gene assigned.
- Folate [boundary] ⇌ Folate [cytosol]. t_Folate, no gene assigned.
- N-Acetyl-D-mannosamine [boundary] ⇌ N-Acetyl-D-mannosamine [cytosol]. t_N-Acetyl-D-mannosamine, no gene assigned.
- Siroheme [boundary] ⇌ Siroheme [cytosol]. t_Siroheme, no gene assigned.
- Menaquinone 7 [boundary] ⇌ Menaquinone 7 [cytosol]. t_Menaquinone 7, no gene assigned.
- NADH [cytosol] + 5 H+ [cytosol] + Menaquinone 7 [cytosol] → NAD [cytosol] + mql7 [cytosol] + 4 H+ [extracellularC]. NADH dehydrogenase (menaquinone-7 & 4 protons) (EC 1.6.5.3), no gene assigned.
- 3 mql7 [cytosol] + 2 H+ [extracellular] + Nitrite [extracellular] → 3 Menaquinone 7 [cytosol] + NH3 [extracellular] + 2 H2O [extracellular]. Nitrite Reductase (EC 1.7.2.2), no gene assigned.
- NADH [cytosol] + 3 H+ [cytosol] + Menaquinone 7 [cytosol] → NAD [cytosol] + mql7 [cytosol] + 2 H+ [extracellularC]. NADH dehydrogenase (Menaquinone 7 & 2 protons), no gene assigned.
- 2-Demethylmenaquinone 8 [boundary] ⇌ 2-Demethylmenaquinone 8 [cytosol]. t_2-Demethylmenaquinone 8, no gene assigned.
- NADH [cytosol] + 2-Demethylmenaquinone 8 [cytosol] + H+ [extracellularC] → NAD [cytosol] + 2-Demethylmenaquinol 8 [cytosol]. NADH dehydrogenase (demethylmenaquinone-8 & 3 protons) (periplasm) (EC 1.6.5.3), no gene assigned.
- NADH [cytosol] + 3.8 H+ [cytosol] + 2-Demethylmenaquinone 8 [cytosol] → NAD [cytosol] + 2-Demethylmenaquinol 8 [cytosol] + 2.8 H+ [extracellularC]. NADH dehydrogenase (demethylmenaquinone-8 & 2.8 protons) (EC 1.6.5.3), no gene assigned.
- Menaquinone 8 [boundary] ⇌ Menaquinone 8 [cytosol]. t_Menaquinone 8, no gene assigned.
- NADH [cytosol] + 4 H+ [cytosol] + Menaquinone 8 [cytosol] → NAD [cytosol] + Menaquinol 8 [cytosol] + 3 H+ [extracellularC]. NADH dehydrogenase (menaquinone-8 & 3 protons) (periplasm) (EC 1.6.5.3), no gene assigned.
- NADH [cytosol] + 3 H+ [cytosol] + Menaquinone 8 [cytosol] → NAD [cytosol] + Menaquinol 8 [cytosol] + 2 H+ [extracellularC]. NADH dehydrogenase (menaquinone-8 & 2 protons) (EC 1.6.5.3), no gene assigned.
- Ubiquinone-8 [boundary] ⇌ Ubiquinone-8 [cytosol]. t_Ubiquinone-8, no gene assigned.
- 2-Oxobutyrate [boundary] ⇌ 2-Oxobutyrate [cytosol]. t_2-Oxobutyrate, no gene assigned.
- 3MOP [boundary] ⇌ 3MOP [cytosol]. t_3MOP, no gene assigned.
- ABEE [boundary] ⇌ ABEE [cytosol]. t_ABEE, no gene assigned.
- Neu5Ac [boundary] ⇌ Neu5Ac [cytosol]. t_Neu5Ac, no gene assigned.
- Glycerol-3-phosphate [boundary] ⇌ Glycerol-3-phosphate [cytosol]. t_Glycerol-3-phosphate, no gene assigned.
- H+ [boundary] ⇌ H+ [cytosol]. t_H+, no gene assigned.
- indol [boundary] ⇌ indol [cytosol]. t_indol, no gene assigned.
- Nicotinamide ribonucleotide [boundary] ⇌ Nicotinamide ribonucleotide [cytosol]. t_Nicotinamide ribonucleotide, no gene assigned.
- PAN [boundary] ⇌ PAN [cytosol]. t_PAN, no gene assigned.
- Pyridoxal phosphate [boundary] ⇌ Pyridoxal phosphate [cytosol]. t_Pyridoxal phosphate, no gene assigned.
- Zn2+ [boundary] ⇌ Zn2+ [cytosol]. t_Zn2+, no gene assigned.
- 1,2-Diacyl-sn-glycerol dioctadecanoyl [boundary] ⇌ 1,2-Diacyl-sn-glycerol dioctadecanoyl [cytosol]. t_1,2-Diacyl-sn-glycerol dioctadecanoyl, no gene assigned.
- meso-2,6-Diaminopimelate [boundary] ⇌ meso-2,6-Diaminopimelate [cytosol]. t_meso-2,6-Diaminopimelate, no gene assigned.
- L-Serine [boundary] ⇌ L-Serine [cytosol]. t_L-Serine, no gene assigned.
- D-Fructose [boundary] ⇌ D-Fructose [cytosol]. t_D-Fructose, no gene assigned.
- D-Mannose [boundary] ⇌ D-Mannose [cytosol]. t_D-Mannose, no gene assigned.
- L-Rhamnose [boundary] ⇌ L-Rhamnose [cytosol]. t_L-Rhamnose, no gene assigned.
- beta D-Galactose [boundary] ⇌ beta D-Galactose [cytosol]. t_beta D-Galactose, no gene assigned.
- L-Fucose [boundary] ⇌ L-Fucose [cytosol]. t_L-Fucose, no gene assigned.
- Arabinan [boundary] ⇌ Arabinan [cytosol]. t_Arabinan, no gene assigned.
- Starch [boundary] ⇌ Starch [cytosol]. t_Starch, no gene assigned.
- octanoate [boundary] ⇌ octanoate [cytosol]. t_octanoate, no gene assigned.
- Melibiose [boundary] ⇌ Melibiose [cytosol]. t_Melibiose, no gene assigned.
- Amylose [boundary] ⇌ Amylose [cytosol]. t_Amylose, no gene assigned.
- Melitose [boundary] ⇌ Melitose [cytosol]. t_Raffinose_Melitose, no gene assigned.
- Isovaleric acid [boundary] ⇌ Isovaleric acid [cytosol]. t_Isovaleric_acid, no gene assigned.
- H2O2 [boundary] ⇌ H2O2 [cytosol]. t_H2O2, no gene assigned.
- NADH [cytosol] + 4 H+ [cytosol] + Ubiquinone-8 [cytosol] → NAD [cytosol] + Ubiquinol-8 [cytosol] + 3 H+ [extracellularC]. NADH dehydrogenase (ubiquinone-8 & 3 protons) (periplasm) (EC 1.6.5.3), no gene assigned.
- QH2 [cytosol] → Q [cytosol] + 2 H+ [extracellularC]. NADH:ubiquinone oxidoreductase (EC 1.6.5.3, 1.6.99.3), no gene assigned.
- NADH [cytosol] + 5 H+ [cytosol] + Ubiquinone-8 [cytosol] → NAD [cytosol] + Ubiquinol-8 [cytosol] + 4 H+ [extracellularC]. NADH dehydrogenase (ubiquinone-8 & 4 protons) (EC 1.6.5.3), no gene assigned.
- NADH [cytosol] + 4.5 H+ [cytosol] + Ubiquinone-8 [cytosol] → NAD [cytosol] + Ubiquinol-8 [cytosol] + 3.5 H+ [extracellularC]. NADH dehydrogenase (ubiquinone-8 & 3.5 protons) (EC 1.6.5.3), no gene assigned.
- Sulfite [boundary] ⇌ Sulfite [cytosol]. t_Sulfite, no gene assigned.
- 3 methymenaquinol 7 [cytosol] + 2 H+ [extracellular] + Nitrite [extracellular] → 3 methylmenaquinone 7 [cytosol] + NH3 [extracellular] + 2 H2O [extracellular]. Nitrite Reductase (EC 1.7.2.2), no gene assigned.
- NADH [cytosol] + 5 H+ [cytosol] + methylmenaquinone 7 [cytosol] → NAD [cytosol] + methymenaquinol 7 [cytosol] + 4 H+ [extracellularC]. NADH dehydrogenase (methylmenaquinone-7 & 4 protons) (EC 1.6.5.3), no gene assigned.

Subsystem: Transport